Pathway: Histidine metabolism - Halomicrobium mukohataei
KEGG pathway hmu00340
Organism: Halomicrobium mukohataei (Prokaryotes > Archaea > Methanobacteriota > Halomicrobium)
Derived from the reference map by orthology, which does not show that the pathway is active here.
Class: Metabolism > Amino acid metabolism

[Histidine biosynthesis, PRPP => histidine (module M00026, complete in this genome)]
1. 5-Phospho-alpha-D-ribose 1-diphosphate <=> 1-(5-Phospho-D-ribosyl)-ATP. 1-(5-Phospho-D-ribosyl)-ATP + Diphosphate <=> ATP + 5-Phospho-alpha-D-ribose 1-diphosphate (R01071, EC 2.4.2.17). Catalysed by ATP phosphoribosyltransferase: Hmuk_0752.
2. 1-(5-Phospho-D-ribosyl)-ATP => Phosphoribosyl-AMP. 1-(5-Phospho-D-ribosyl)-ATP + H2O <=> Phosphoribosyl-AMP + Diphosphate (R04035, EC 3.6.1.31). Catalysed by phosphoribosyl-ATP pyrophosphohydrolase: Hmuk_0549.
3. Phosphoribosyl-AMP => 5-(5-Phospho-D-ribosylaminoformimino)-1-(5-phosphoribosyl)-imidazole-4-carboxamide. Phosphoribosyl-AMP + H2O <=> 5-(5-Phospho-D-ribosylaminoformimino)-1-(5-phosphoribosyl)-imidazole-4-carboxamide (R04037, EC 3.5.4.19). Catalysed by phosphoribosyl-AMP cyclohydrolase: Hmuk_0854.
4. 5-(5-Phospho-D-ribosylaminoformimino)-1-(5-phosphoribosyl)-imidazole-4-carboxamide <=> N-(5'-Phospho-D-1'-ribulosylformimino)-5-amino-1-(5''-phospho-D-ribosyl)-4-imidazolecarboxamide (R04640, EC 5.3.1.16). Catalysed by phosphoribosylformimino-5-aminoimidazole carboxamide ribotide isomerase: Hmuk_0859.
5. N-(5'-Phospho-D-1'-ribulosylformimino)-5-amino-1-(5''-phospho-D-ribosyl)-4-imidazolecarboxamide => D-erythro-1-(Imidazol-4-yl)glycerol 3-phosphate. N-(5'-Phospho-D-1'-ribulosylformimino)-5-amino-1-(5''-phospho-D-ribosyl)-4-imidazolecarboxamide + L-Glutamine <=> D-erythro-1-(Imidazol-4-yl)glycerol 3-phosphate + 1-(5'-Phosphoribosyl)-5-amino-4-imidazolecarboxamide + L-Glutamate (R04558, EC 4.3.2.10). Catalysed by imidazole glycerol-phosphate synthase subunit HisF: Hmuk_1964; imidazole glycerol-phosphate synthase subunit HisH: Hmuk_0716.
6. D-erythro-1-(Imidazol-4-yl)glycerol 3-phosphate => 3-(Imidazol-4-yl)-2-oxopropyl phosphate. D-erythro-1-(Imidazol-4-yl)glycerol 3-phosphate <=> 3-(Imidazol-4-yl)-2-oxopropyl phosphate + H2O (R03457, EC 4.2.1.19). Catalysed by imidazoleglycerol-phosphate dehydratase: Hmuk_0863.
7. 3-(Imidazol-4-yl)-2-oxopropyl phosphate <=> L-Histidinol phosphate. L-Histidinol phosphate + 2-Oxoglutarate <=> 3-(Imidazol-4-yl)-2-oxopropyl phosphate + L-Glutamate (R03243, EC 2.6.1.9). Catalysed by histidinol-phosphate aminotransferase: Hmuk_2375.
8. L-Histidinol phosphate => L-Histidinol. L-Histidinol phosphate + H2O <=> L-Histidinol + Orthophosphate (R03013, EC 3.1.3.15). Catalysed by histidinol-phosphatase (PHP family): Hmuk_1743.
9. L-Histidinol => L-Histidinal. L-Histidinol + NAD+ <=> L-Histidinal + NADH + H+ (R03012, EC 1.1.1.23). Catalysed by histidinol dehydrogenase: Hmuk_2450.
10. L-Histidinal => L-Histidine. L-Histidinal + H2O + NAD+ <=> L-Histidine + NADH + H+ (R01163, EC 1.1.1.23). Catalysed by histidinol dehydrogenase: Hmuk_2450.

[Further reactions]
Imidazole-4-acetaldehyde => Imidazole-4-acetate. Imidazole-4-acetaldehyde + NAD+ + H2O <=> Imidazole-4-acetate + NADH + H+ (R04065, EC 1.2.1.3). Catalysed by aldehyde dehydrogenase (NAD+): Hmuk_2343.

[Modules complete in this genome]
Histidine biosynthesis, PRPP => histidine (M00026)
